EMBL GEMs Nocardia vermiculata NBRC 100427: Glyoxylate and dicarboxylate metabolism
Organism: Nocardia vermiculata NBRC 100427
3 reactions and 4 genes.
The model file names no subsystems; reactions are grouped by the subsystem or pathway that their identifiers have in BiGG, VMH, KEGG or MetaCyc, so a group may be only a fragment of its pathway.

1. Glycolate oxidase (GLYCTO1), EC 1.1.3.15
   Glycolate + O2 => Glyoxylate + Hydrogen peroxide  (cytosol)
   Genes: WP_067878270.1 or WP_084474335.1

2. Glyoxylate oxidase (GLXO1)
   Glyoxylate + H2O + NAD+ => 2 H+ + NADH + Oxalate  (cytosol)
   Genes: WP_067868208.1 or WP_067868825.1

3. Serine-glyoxilate aminotransferase (SPT_syn), EC 2.6.1.45
   Glyoxylate + L-Serine <=> Glycine + Hydroxypyruvate  (cytosol)